L-proline biosynthesis in Mycolicibacterium smegmatis MC2 155

Class: Amino-acid biosynthesis. Proteins placed by automatic annotation (unreviewed entries).

Sub-pathway: L-proline from L-glutamate 5-semialdehyde
Step 1 of 1: pyrroline-5-carboxylate reductase (EC 1.5.1.2). Genes: proC (MSMEG_0943, A0QR08)
  L-proline + NADP(+) = (S)-1-pyrroline-5-carboxylate + NADPH + 2 H(+) [RHEA:14109]
  L-proline + NAD(+) = (S)-1-pyrroline-5-carboxylate + NADH + 2 H(+) [RHEA:14105]

Not placed at a step:
Other members. Genes: rocD (MSMEG_1413, A0QSA8)
